Cysteine and methionine catabolism
Organism: Bos taurus. WikiPathways WP4504.
This pathway was inferred from Homo sapiens pathway WP4504.gpml (WP4504_r140762) with a 86.0% conversion rate.
Classified as: disease pathway; cysteine and methionine metabolic pathway; cysteine metabolic pathway; methionine degradation pathway; methionine cycle/metabolic pathway; amino acid metabolic pathway

This pathway visualizes the conversion of methionine to cysteine, after which it is further metabolized in either an oxidative or non-oxidative manner.
Several of these metabolites are altered in people suffering from MoCD and SO; changes in metabolite concentrations (comparing MoCD cases to controls) are highlighted in blue (see WP4507 for the pathway on MoCD).
This pathway was inspired by Chapter 12 of the book of Blau (ISBN 3642403360 (978-3642403361)).

Steps of the pathway (the order is not curated; it follows the arrows of the diagram):
1. Methionine + ATP is converted to S-Adenosylmethionine (catalysed by MAT1A; Rhea 21081)
2. S-Adenosylmethionine is converted to S-Adenosylhomocysteine + -CH3 (catalysed by MT)
3. S-Adenosylhomocysteine is converted to Homocysteine + Adenosine (catalysed by AHCY; Rhea 21709)
4. Homocysteine + Betaine is converted to Methionine + Dimethylglycine (catalysed by BHMT; Rhea 22337; PMID 15122900)
5. Homocysteine + 5-Methyl tetrahydrofolate is converted to Methionine + Tetra- hydrofolate (catalysed by MTR; Rhea 11173; PMID 11731805)
6. Homocysteine + Serine is converted to Cystathionine (catalysed by CBS; Rhea 10113)
7. Cystathionine is converted to Cysteine + (Alpha-KB, NH₄⁺) (catalysed by CTH; Rhea 14006)
8. Cysteine + Glu is converted to Gamma-glutamylcysteine (catalysed by GCLC; Rhea 13286)
9. Cysteine is converted to Cystine (Rhea 20598)
10. Cysteine + O₂ is converted to Cysteine sulfinic acid (catalysed by CDO1; Rhea 20442)
11. Cysteine + KG is converted to 3-Mercaptopyruvic acid + Glu (catalysed by GOT1; Rhea 17442; PMID 24611772)
12. Cysteine is converted to H2S (catalysed by CBS)
13. Cysteine is converted to H2S (catalysed by CTH; Rhea 20916)
14. Gamma-glutamylcysteine + Gly is converted to Glutathione (catalysed by GSS; Rhea 13558)
15. Cystine is converted to Cysteine (Rhea 20599)
16. Cystine + SO3 2- is converted to S-sulfocysteine
17. Cysteine sulfinic acid + KG leads to B-Sulfinyl pyruvate + Glu (catalysed by GOT1)
18. Cysteine sulfinic acid is converted to Hypotaurine + CO₂ (catalysed by CSAD; Rhea 16878)
19. B-Sulfinyl pyruvate leads to Sulfite
20. Sulfite + H₂O is converted to Sulfate (catalysed by SUOX; Rhea 24601)
21. Hypotaurine is converted to Taurine
22. 3-Mercaptopyruvic acid is converted to H2S + Pyr (catalysed by MPST; Rhea 21741)
23. H2S leads to RSSH (catalysed by SQOR)
24. RSSH is converted to SO3 2- (catalysed by ETHE1)
25. RSSH is converted to Thiosulfate(2−) + SO3 2- (catalysed by ST)
26. SO3 2- + H₂O is converted to Sulfate (catalysed by SO; Rhea 24601)

Gene products (15): GSS, MTR, MPST, GCLC, MAT1A, AHCY, CDO1, CSAD, SUOX, CBS, GOT1, BHMT, CTH, SQOR, ETHE1

Small molecules: Methionine (CHEBI:57844), Tetra- hydrofolate (CHEBI:57453), Cystathionine (CHEBI:58161), -CH3 (CHEBI:32875), ATP (CHEBI:30616), Sulfate (CHEBI:16189), KG (CHEBI:16810), Taurine (CHEBI:15891), 3-Mercaptopyruvic acid (CHEBI:57678), Sulfite (CHEBI:17359), S-Adenosylmethionine (CHEBI:59789), Cysteine (CHEBI:35235), CO₂ (CHEBI:16526), SO3 2- (CHEBI:17359), Glutathione (CHEBI:57925), S-Adenosylhomocysteine (CHEBI:57856), Dimethylglycine (CHEBI:58251), 5-Methyl tetrahydrofolate (CHEBI:18608), Hypotaurine (CHEBI:57853), Gamma-glutamylcysteine (CHEBI:58173), Cystine (CHEBI:17376), H2S (CHEBI:29919), H₂O (CHEBI:15377), S-sulfocysteine (CHEBI:27891), Betaine (CHEBI:17750), Alpha-KB (CHEBI:16763), Pyr (CHEBI:15361), Cysteine sulfinic acid (CHEBI:61085), Serine (CHEBI:33384), Glu (CHEBI:29985), O₂ (CHEBI:15379), Thiosulfate(2−) (CHEBI:16094), B-Sulfinyl pyruvate (HMDB0002332), Homocysteine (CHEBI:58199), RSSH (CHEBI:30605), H2S (CHEBI:16136), Adenosine (CHEBI:16335), NH₄⁺ (CHEBI:28938), Glu (CHEBI:28300), Gly (CHEBI:57305)

Linked pathways: Transsulfuration pathway
Diagram labels: Non-oxidative cysteine pathway; Oxidative cysteine pathway
Notes on components:
- GSS: AKA Glutathione synthetase
- KG: aka a-ketoglutarate (a-KG)
- MTR: AKA Methionine synthase
- MPST: AKA 3-mercaptopyruvate sulfurtransferase
- GCLC: AKA Glutamate-cysteine ligase
- MAT1A: aka Methionine adenosyltransferase
- AHCY: AKA Adenosylhomocysteinase
- SO3 2-: AKA sulfite ion.
- CDO1: Cysteine dioxygenase type 1
- CSAD: AKA Cysteine sulfinic acid decarboxylase
- SUOX: AKA Sulfite oxidase
- CBS: aka Cystathionine beta-synthase
- GOT1: AKA Aspartate aminotransferase
- H2S: aka Hydrogen sulfide
- MT: AKA Methyltransferase
- BHMT: AKA Betaine--homocysteine S-methyltransferase 1
- CTH: Cystathionine gamma-lyase
- Pyr: AKA Pyruvic acid
- ST: AKA sulfur transferase
- SQOR: AKA quinone oxidoreductase
- Glu: AKA glutamine
- Thiosulfate(2−): AKA thiosulfate ion
- RSSH: AKA persulfurated thiol-containing compound (RSSH)
- ETHE1: AKA sulfur dioxygenase
- SO: AKA Sulfite oxidase
Literature for components:
- 5-Methyl tetrahydrofolate: PMID 11076529
References:
- Bandarian V et al. (2002) Domain alternation switches B(12)-dependent methionine synthase to the activation conformation. Nat Struct Biol. PMID 11731805
- Castro C et al. (2004) Dissecting the catalytic mechanism of betaine-homocysteine S-methyltransferase by use of intrinsic tryptophan fluorescence and site-directed mutagenesis. Biochemistry. PMID 15122900
- Smith AE et al. (2000) Protonation state of methyltetrahydrofolate in a binary complex with cobalamin-dependent methionine synthase. Biochemistry. PMID 11076529
- Miyamoto R et al. (2014) Contribution of cysteine aminotransferase and mercaptopyruvate sulfurtransferase to hydrogen sulfide production in peripheral neurons. J Neurochem. PMID 24611772
- Nenad Blau et al. (2014) 'Physician's Guide to the Diagnosis, Treatment, and Follow-Up of Inherited Metabolic Diseases Springer-Verlag Berlin Heidelberg. ISBN 9783642403361